Pathway: Purine metabolism - Caldibacillus thermoamylovorans
KEGG pathway bthv00230
Organism: Caldibacillus thermoamylovorans (Prokaryotes > Bacteria > Bacilli > Caldibacillus)
Genes are placed on KEGG's reference pathway by orthology. The organism may not use every step.
Class: Metabolism > Nucleotide metabolism

De novo purine biosynthesis, PRPP + glutamine => IMP (module M00048, complete in this genome):
1. 5-Phospho-alpha-D-ribose 1-diphosphate + L-Glutamine => 5-Phosphoribosylamine. 5-Phosphoribosylamine + Diphosphate + L-Glutamate <=> L-Glutamine + 5-Phospho-alpha-D-ribose 1-diphosphate + H2O (R01072, EC 2.4.2.14). Catalysed by amidophosphoribosyltransferase: CQJ30_03535.
2. 5-Phosphoribosylamine => 5'-Phosphoribosylglycinamide. ATP + 5-Phosphoribosylamine + Glycine <=> ADP + Orthophosphate + 5'-Phosphoribosylglycinamide (R04144, EC 6.3.4.13). Catalysed by phosphoribosylamine---glycine ligase: CQJ30_03515.
3. 5'-Phosphoribosylglycinamide => 5'-Phosphoribosyl-N-formylglycinamide. 10-Formyltetrahydrofolate + 5'-Phosphoribosylglycinamide <=> Tetrahydrofolate + 5'-Phosphoribosyl-N-formylglycinamide (R04325, EC 2.1.2.2). Catalysed by phosphoribosylglycinamide formyltransferase 1: CQJ30_03525.
4. 5'-Phosphoribosyl-N-formylglycinamide => 2-(Formamido)-N1-(5'-phosphoribosyl)acetamidine. ATP + 5'-Phosphoribosyl-N-formylglycinamide + L-Glutamine + H2O <=> ADP + Orthophosphate + 2-(Formamido)-N1-(5'-phosphoribosyl)acetamidine + L-Glutamate (R04463, EC 6.3.5.3). Catalysed by phosphoribosylformylglycinamidine synthase subunit PurS: CQJ30_03550; phosphoribosylformylglycinamidine synthase subunit PurQ / glutaminase: CQJ30_03545; phosphoribosylformylglycinamidine synthase subunit PurL: CQJ30_03540.
5. 2-(Formamido)-N1-(5'-phosphoribosyl)acetamidine => Aminoimidazole ribotide. ATP + 2-(Formamido)-N1-(5'-phosphoribosyl)acetamidine <=> ADP + Orthophosphate + Aminoimidazole ribotide (R04208, EC 6.3.3.1). Catalysed by phosphoribosylformylglycinamidine cyclo-ligase: CQJ30_03530.
6. Aminoimidazole ribotide => 5-Carboxyamino-1-(5-phospho-D-ribosyl)imidazole. ATP + Aminoimidazole ribotide + HCO3- <=> ADP + Orthophosphate + 5-Carboxyamino-1-(5-phospho-D-ribosyl)imidazole (R07404, EC 6.3.4.18). Catalysed by 5-(carboxyamino)imidazole ribonucleotide synthase: CQJ30_03560.
7. 5-Carboxyamino-1-(5-phospho-D-ribosyl)imidazole <=> 1-(5-Phospho-D-ribosyl)-5-amino-4-imidazolecarboxylate (R07405, EC 5.4.99.18). Catalysed by 5-(carboxyamino)imidazole ribonucleotide mutase: purE (CQJ30_03565).
8. 1-(5-Phospho-D-ribosyl)-5-amino-4-imidazolecarboxylate <=> 1-(5'-Phosphoribosyl)-5-amino-4-(N-succinocarboxamide)-imidazole. ATP + 1-(5-Phospho-D-ribosyl)-5-amino-4-imidazolecarboxylate + L-Aspartate <=> ADP + Orthophosphate + 1-(5'-Phosphoribosyl)-5-amino-4-(N-succinocarboxamide)-imidazole (R04591, EC 6.3.2.6). Catalysed by phosphoribosylaminoimidazole-succinocarboxamide synthase: CQJ30_03555.
9. 1-(5'-Phosphoribosyl)-5-amino-4-(N-succinocarboxamide)-imidazole <=> 1-(5'-Phosphoribosyl)-5-amino-4-imidazolecarboxamide. 1-(5'-Phosphoribosyl)-5-amino-4-(N-succinocarboxamide)-imidazole <=> Fumarate + 1-(5'-Phosphoribosyl)-5-amino-4-imidazolecarboxamide (R04559, EC 4.3.2.2). Catalysed by adenylosuccinate lyase: CQJ30_03470.
10. 1-(5'-Phosphoribosyl)-5-amino-4-imidazolecarboxamide => 1-(5'-Phosphoribosyl)-5-formamido-4-imidazolecarboxamide. 10-Formyltetrahydrofolate + 1-(5'-Phosphoribosyl)-5-amino-4-imidazolecarboxamide <=> Tetrahydrofolate + 1-(5'-Phosphoribosyl)-5-formamido-4-imidazolecarboxamide (R04560, EC 2.1.2.3). Catalysed by phosphoribosylaminoimidazolecarboxamide formyltransferase / IMP cyclohydrolase: purH (CQJ30_03520).
11. 1-(5'-Phosphoribosyl)-5-formamido-4-imidazolecarboxamide <=> IMP. IMP + H2O <=> 1-(5'-Phosphoribosyl)-5-formamido-4-imidazolecarboxamide (R01127, EC 3.5.4.10). Catalysed by phosphoribosylaminoimidazolecarboxamide formyltransferase / IMP cyclohydrolase: purH.

Guanine ribonucleotide biosynthesis, IMP => GDP,GTP (module M00050, complete in this genome):
1. IMP => Xanthosine 5'-phosphate. IMP + NAD+ + H2O <=> Xanthosine 5'-phosphate + NADH + H+ (R01130, EC 1.1.1.205). Catalysed by IMP dehydrogenase: CQJ30_00080.
2. Xanthosine 5'-phosphate => GMP. ATP + Xanthosine 5'-phosphate + Ammonia <=> AMP + Diphosphate + GMP (R01230, EC 6.3.5.2). Catalysed by GMP synthase (glutamine-hydrolysing): CQJ30_03425. Alternatively: ATP + Xanthosine 5'-phosphate + L-Glutamine + H2O <=> AMP + Diphosphate + GMP + L-Glutamate (R01231, EC 6.3.5.2). Catalysed by GMP synthase (glutamine-hydrolysing): CQJ30_03425.
3. GMP <=> GDP. ATP + GMP <=> ADP + GDP (R00332, EC 2.7.4.8). Catalysed by guanylate kinase: CQJ30_07985.
4. GDP <=> GTP. ATP + GDP <=> ADP + GTP (R00330, EC 2.7.4.6). Catalysed by nucleoside-diphosphate kinase: CQJ30_11345.

Adenine ribonucleotide biosynthesis, IMP => ADP,ATP (module M00049, complete in this genome):
1. IMP => N6-(1,2-Dicarboxyethyl)-AMP. GTP + IMP + L-Aspartate <=> GDP + Orthophosphate + N6-(1,2-Dicarboxyethyl)-AMP (R01135, EC 6.3.4.4). Catalysed by adenylosuccinate synthase: CQJ30_18935.
2. N6-(1,2-Dicarboxyethyl)-AMP => AMP. N6-(1,2-Dicarboxyethyl)-AMP <=> Fumarate + AMP (R01083, EC 4.3.2.2). Catalysed by adenylosuccinate lyase: CQJ30_03470.
3. AMP <=> ADP. ATP + AMP <=> 2 ADP (R00127, EC 2.7.4.3). Catalysed by adenylate kinase: CQJ30_00805.
4. ADP <=> ATP. ATP + NDP <=> ADP + Nucleoside triphosphate (R00331, EC 2.7.4.6). Catalysed by nucleoside-diphosphate kinase: CQJ30_11345.

Deoxyribonucleotide biosynthesis, ADP/GDP/CDP/UDP => dATP/dGTP/dCTP/dUTP (module M00053, complete in this genome):
1. ADP => dADP. dADP + Thioredoxin disulfide + H2O <=> Thioredoxin + ADP (R02017, EC 1.17.4.1). Catalysed by ribonucleoside-diphosphate reductase alpha chain: CQJ30_12110, CQJ30_02010; ribonucleoside-diphosphate reductase beta chain: CQJ30_09330, CQJ30_02000.
2. dADP <=> dATP. ATP + dADP <=> ADP + dATP (R01137, EC 2.7.4.6). Catalysed by nucleoside-diphosphate kinase: CQJ30_11345.
3. New starting compound: GDP => dGDP. dGDP + Thioredoxin disulfide + H2O <=> GDP + Thioredoxin (R02019, EC 1.17.4.1). Catalysed by ribonucleoside-diphosphate reductase alpha chain: CQJ30_12110, CQJ30_02010; ribonucleoside-diphosphate reductase beta chain: CQJ30_09330, CQJ30_02000.
4. dGDP <=> dGTP. ATP + dGDP <=> ADP + dGTP (R01857, EC 2.7.4.6). Catalysed by nucleoside-diphosphate kinase: CQJ30_11345.
5. New starting compound: CDP => dCDP. dCDP + Thioredoxin disulfide + H2O <=> Thioredoxin + CDP (R02024, EC 1.17.4.1). Catalysed by ribonucleoside-diphosphate reductase alpha chain: CQJ30_12110, CQJ30_02010; ribonucleoside-diphosphate reductase beta chain: CQJ30_09330, CQJ30_02000.
6. dCDP => dCTP. ATP + dCDP <=> ADP + dCTP (R02326, EC 2.7.4.6). Catalysed by nucleoside-diphosphate kinase: CQJ30_11345.
7. New starting compound: UDP => dUDP. dUDP + Thioredoxin disulfide + H2O <=> Thioredoxin + UDP (R02018, EC 1.17.4.1). Catalysed by ribonucleoside-diphosphate reductase alpha chain: CQJ30_12110, CQJ30_02010; ribonucleoside-diphosphate reductase beta chain: CQJ30_09330, CQJ30_02000.
8. dUDP => dUTP. ATP + dUDP <=> ADP + dUTP (R02331, EC 2.7.4.6). Catalysed by nucleoside-diphosphate kinase: CQJ30_11345.

Adenine ribonucleotide degradation, AMP => Urate (module M00958, partly present):
1. AMP => IMP. Reaction R00181. No gene is listed for this step.
2. IMP => Inosine. IMP + H2O <=> Inosine + Orthophosphate (R01126, EC 3.1.3.5). Catalysed by 5'-nucleotidase: CQJ30_15035.
3. From the substrate of step 1: AMP => Adenosine. AMP + H2O <=> Adenosine + Orthophosphate (R00183, EC 3.1.3.5). Catalysed by 5'-nucleotidase: CQJ30_15035.
4. Adenosine => Inosine. Adenosine + H2O <=> Inosine + Ammonia (R01560, EC 3.5.4.4). Catalysed by purine-nucleoside/S-methyl-5'-thioadenosine phosphorylase / adenosine deaminase: CQJ30_07870.
5. Inosine <=> Hypoxanthine. Inosine + Orthophosphate <=> Hypoxanthine + alpha-D-Ribose 1-phosphate (R01863, EC 2.4.2.1). Catalysed by purine-nucleoside phosphorylase: CQJ30_05010; purine-nucleoside phosphorylase: deoD (CQJ30_10580); purine-nucleoside/S-methyl-5'-thioadenosine phosphorylase / adenosine deaminase: CQJ30_07870.
6. Hypoxanthine => Xanthine. Reaction R01768 or R01769. No gene is listed for this step.
7. Xanthine => Urate. Reaction R02103 or R02107. No gene is listed for this step.

Guanine ribonucleotide degradation, GMP => Urate (module M00959, partly present):
1. GMP => Guanosine. GMP + H2O <=> Guanosine + Orthophosphate (R01227, EC 3.1.3.5). Catalysed by 5'-nucleotidase: CQJ30_15035.
2. Guanosine <=> Guanine. Guanosine + Orthophosphate <=> Guanine + alpha-D-Ribose 1-phosphate (R02147, EC 2.4.2.1). Catalysed by purine-nucleoside phosphorylase: CQJ30_05010; purine-nucleoside phosphorylase: deoD; purine-nucleoside/S-methyl-5'-thioadenosine phosphorylase / adenosine deaminase: CQJ30_07870.
3. Guanine => Xanthine. Reaction R01676. No gene is listed for this step.
4. Xanthine => Urate. Reaction R02103 or R02107. No gene is listed for this step.

Further reactions:
* D-Ribose 5-phosphate => 5-Phospho-alpha-D-ribose 1-diphosphate. ATP + D-Ribose 5-phosphate <=> AMP + 5-Phospho-alpha-D-ribose 1-diphosphate (R01049, EC 2.7.6.1). Catalysed by ribose-phosphate pyrophosphokinase: CQJ30_00290.
* 1-(5'-Phosphoribosyl)-5-amino-4-imidazolecarboxamide <=> 5-Amino-4-imidazolecarboxyamide. 1-(5'-Phosphoribosyl)-5-amino-4-imidazolecarboxamide + Diphosphate <=> 5-Amino-4-imidazolecarboxyamide + 5-Phospho-alpha-D-ribose 1-diphosphate (R04378, EC 2.4.2.7). Catalysed by adenine phosphoribosyltransferase: CQJ30_12800.
* Adenine => Hypoxanthine. Adenine + H2O <=> Hypoxanthine + Ammonia (R01244, EC 3.5.4.2). Catalysed by adenine deaminase: ade (CQJ30_15410), CQJ30_03480.
* Hypoxanthine => IMP. IMP + Diphosphate <=> Hypoxanthine + 5-Phospho-alpha-D-ribose 1-diphosphate (R01132, EC 2.4.2.8). Catalysed by hypoxanthine phosphoribosyltransferase: hpt (CQJ30_00385).
* Adenine <=> Deoxyadenosine. Deoxyadenosine + Orthophosphate <=> Adenine + 2-Deoxy-D-ribose 1-phosphate (R02557, EC 2.4.2.1). Catalysed by purine-nucleoside phosphorylase: CQJ30_05010; purine-nucleoside phosphorylase: deoD.
* Deoxyadenosine => dAMP. ATP + Deoxyadenosine <=> ADP + dAMP (R02089, EC 2.7.1.76). Catalysed by deoxyadenosine/deoxycytidine kinase: CQJ30_00105.
* dAMP <=> dADP. ATP + dAMP <=> ADP + dADP (R01547, EC 2.7.4.3). Catalysed by adenylate kinase: CQJ30_00805.
* dAMP <=> Deoxyadenosine. dAMP + H2O <=> Deoxyadenosine + Orthophosphate (R02088, EC 3.1.3.5). Catalysed by 5'-nucleotidase: CQJ30_15035.
* Deoxyinosine <=> Hypoxanthine. Deoxyinosine + Orthophosphate <=> Hypoxanthine + 2-Deoxy-D-ribose 1-phosphate (R02748, EC 2.4.2.1). Catalysed by purine-nucleoside phosphorylase: CQJ30_05010; purine-nucleoside phosphorylase: deoD.
* AMP <=> Adenine. AMP + Diphosphate <=> Adenine + 5-Phospho-alpha-D-ribose 1-diphosphate (R00190, EC 2.4.2.7). Catalysed by adenine phosphoribosyltransferase: CQJ30_12800.
* Adenosine <=> Adenine. Adenosine + Orthophosphate <=> Adenine + alpha-D-Ribose 1-phosphate (R01561, EC 2.4.2.1). Catalysed by purine-nucleoside phosphorylase: CQJ30_05010; purine-nucleoside phosphorylase: deoD; purine-nucleoside/S-methyl-5'-thioadenosine phosphorylase / adenosine deaminase: CQJ30_07870.
* Xanthine => Xanthosine 5'-phosphate. Xanthosine 5'-phosphate + Diphosphate <=> Xanthine + 5-Phospho-alpha-D-ribose 1-diphosphate (R02142, EC 2.4.2.22, 2.4.2.8). Catalysed by hypoxanthine phosphoribosyltransferase: hpt; xanthine phosphoribosyltransferase: CQJ30_11110.
* Xanthosine 5'-phosphate => Xanthosine. Xanthosine 5'-phosphate + H2O <=> Xanthosine + Orthophosphate (R02719, EC 3.1.3.5). Catalysed by 5'-nucleotidase: CQJ30_15035.
* Xanthosine <=> Xanthine. Xanthosine + Orthophosphate <=> Xanthine + alpha-D-Ribose 1-phosphate (R02297, EC 2.4.2.1). Catalysed by purine-nucleoside phosphorylase: CQJ30_05010; purine-nucleoside phosphorylase: deoD.
* Carbamoyl phosphate => HCO3- + Ammonia. ATP + Ammonia + HCO3- <=> ADP + Carbamoyl phosphate + H2O (R00150, EC 2.7.2.2). Catalysed by carbamate kinase: arcC (CQJ30_11970).
* ATP => dATP. ATP + Formate <=> dATP + CO2 + H2O (R11634, EC 1.1.98.6). Catalysed by ribonucleoside-triphosphate reductase (formate): nrdD (CQJ30_01775).
* GMP => IMP. IMP + Ammonia + NADP+ <=> GMP + NADPH + H+ (R01134, EC 1.7.1.7). Catalysed by GMP reductase: guaC (CQJ30_07055).
* Guanine => GMP. GMP + Diphosphate <=> Guanine + 5-Phospho-alpha-D-ribose 1-diphosphate (R01229, EC 2.4.2.22, 2.4.2.8). Catalysed by hypoxanthine phosphoribosyltransferase: hpt; xanthine phosphoribosyltransferase: CQJ30_11110.
* dGTP => dGMP. dGTP + H2O <=> dGMP + Diphosphate (R01855, EC 3.6.1.-). Catalysed by XTP/dITP diphosphohydrolase: CQJ30_13255.
* dGMP <=> Deoxyguanosine. dGMP + H2O <=> Deoxyguanosine + Orthophosphate (R01968, EC 3.1.3.5). Catalysed by 5'-nucleotidase: CQJ30_15035.
* dGMP <=> dGDP. ATP + dGMP <=> ADP + dGDP (R02090, EC 2.7.4.8). Catalysed by guanylate kinase: CQJ30_07985.
* N6-Succino-2-amino-2'-deoxyadenylate => dZMP. N6-Succino-2-amino-2'-deoxyadenylate <=> dZMP + Fumarate (R12851, EC 4.3.2.2). Catalysed by adenylosuccinate lyase: CQJ30_03470.
* dZMP => dZDP. dZMP + ATP <=> dZDP + ADP (R12852, EC 2.7.4.8). Catalysed by guanylate kinase: CQJ30_07985.
* dZDP => dZTP. dZDP + ATP <=> dZTP + ADP (R12853, EC 2.7.4.6). Catalysed by nucleoside-diphosphate kinase: CQJ30_11345.
* Deoxyguanosine <=> Guanine. Deoxyguanosine + Orthophosphate <=> Guanine + 2-Deoxy-D-ribose 1-phosphate (R01969, EC 2.4.2.1). Catalysed by purine-nucleoside phosphorylase: CQJ30_05010; purine-nucleoside phosphorylase: deoD.
* GTP => Guanosine 3'-diphosphate 5'-triphosphate. ATP + GTP <=> AMP + Guanosine 3'-diphosphate 5'-triphosphate (R00429, EC 2.7.6.5). Catalysed by GTP diphosphokinase / guanosine-3',5'-bis(diphosphate) 3'-diphosphatase: CQJ30_12795; GTP pyrophosphokinase: CQJ30_06670.
* Guanosine 3',5'-bis(diphosphate) <=> GDP. Guanosine 3',5'-bis(diphosphate) + H2O <=> GDP + Diphosphate (R00336, EC 3.1.7.2). Catalysed by GTP diphosphokinase / guanosine-3',5'-bis(diphosphate) 3'-diphosphatase: CQJ30_12795.
* GTP => dGTP. GTP + Formate <=> dGTP + CO2 + H2O (R11633, EC 1.1.98.6). Catalysed by ribonucleoside-triphosphate reductase (formate): nrdD.
* ITP => IDP. ITP + H2O <=> IDP + Orthophosphate (R00719, EC 3.6.1.73). Catalysed by inosine/xanthosine triphosphatase: yjjX (CQJ30_14075).
* IDP <=> ITP. ATP + IDP <=> ADP + ITP (R00722, EC 2.7.4.6). Catalysed by nucleoside-diphosphate kinase: CQJ30_11345.
* ITP => IMP. ITP + H2O <=> IMP + Diphosphate (R00720, EC 3.6.1.66). Catalysed by XTP/dITP diphosphohydrolase: CQJ30_13255.
* ADP-ribose => D-Ribose 5-phosphate. ADP-ribose + H2O <=> AMP + D-Ribose 5-phosphate (R01054, EC 3.6.1.13, 3.6.1.-). Catalysed by ADP-ribose diphosphatase: CQJ30_11730.
* alpha-D-Ribose 1-phosphate <=> D-Ribose 5-phosphate (R01057, EC 5.4.2.2, 5.4.2.7). Catalysed by phosphoglucomutase: CQJ30_03005; phosphopentomutase: deoB (CQJ30_11700).
* XTP => Xanthosine 5'-phosphate. XTP + H2O <=> Xanthosine 5'-phosphate + Diphosphate (R02720, EC 3.6.1.66). Catalysed by XTP/dITP diphosphohydrolase: CQJ30_13255.
* dIDP <=> dITP. ATP + dIDP <=> ADP + dITP (R03530, EC 2.7.4.6). Catalysed by nucleoside-diphosphate kinase: CQJ30_11345.
* dITP => 2'-Deoxyinosine 5'-phosphate. dITP + H2O <=> 2'-Deoxyinosine 5'-phosphate + Diphosphate (R03531, EC 3.6.1.66). Catalysed by XTP/dITP diphosphohydrolase: CQJ30_13255.
* 2',3'-Cyclic AMP => 3'-AMP. 2',3'-Cyclic AMP + H2O <=> 3'-AMP (R03537, EC 3.1.4.16). Catalysed by 2',3'-cyclic-nucleotide 2'-phosphodiesterase / 3'-nucleotidase: CQJ30_02130; 2',3'-cyclic-nucleotide 2'-phosphodiesterase: CQJ30_08810.
* 3'-AMP => Adenosine. 3'-AMP + H2O <=> Adenosine + Orthophosphate (R01562, EC 3.1.3.6). Catalysed by 2',3'-cyclic-nucleotide 2'-phosphodiesterase / 3'-nucleotidase: CQJ30_02130.
* 2',3'-Cyclic GMP => Guanosine 3'-phosphate. 2',3'-Cyclic GMP + H2O <=> Guanosine 3'-phosphate (R05135, EC 3.1.4.16). Catalysed by 2',3'-cyclic-nucleotide 2'-phosphodiesterase / 3'-nucleotidase: CQJ30_02130; 2',3'-cyclic-nucleotide 2'-phosphodiesterase: CQJ30_08810.
* Guanosine 3'-phosphate => Guanosine. Guanosine 3'-phosphate + H2O <=> Guanosine + Orthophosphate (R02148, EC 3.1.3.6). Catalysed by 2',3'-cyclic-nucleotide 2'-phosphodiesterase / 3'-nucleotidase: CQJ30_02130.
* Sulfate => Adenylyl sulfate. ATP + Sulfate <=> Diphosphate + Adenylyl sulfate (R00529, EC 2.7.7.4). Catalysed by sulfate adenylyltransferase: sat (CQJ30_05090).
* Adenylyl sulfate => 3'-Phosphoadenylyl sulfate. ATP + Adenylyl sulfate <=> ADP + 3'-Phosphoadenylyl sulfate (R00509, EC 2.7.1.25). Catalysed by adenylylsulfate kinase: cysC (CQJ30_05095).

Modules complete in this genome:
* De novo purine biosynthesis, PRPP + glutamine => IMP (M00048)
* Adenine ribonucleotide biosynthesis, IMP => ADP,ATP (M00049)
* Guanine ribonucleotide biosynthesis, IMP => GDP,GTP (M00050)
* Deoxyribonucleotide biosynthesis, ADP/GDP/CDP/UDP => dATP/dGTP/dCTP/dUTP (M00053)
* PRPP biosynthesis, ribose-5P => PRPP (M00005)
